AGORA2 Enterococcus faecalis ERR1203927: Transport, extracellular (part 1 of 2)
Organism: Enterococcus faecalis ERR1203927
158 reactions and 162 genes.

1. 1,5-Diaminopentane (cadaverine) export
   1,5-Diaminopentane [cytosol] → 1,5-Diaminopentane [extracellular space]

2. 2-Oxobutanoate transport via proton symport, reversible
   2-Oxobutanoate [extracellular space] + proton [extracellular space] ⇌ 2-Oxobutanoate [cytosol] + proton [cytosol]

3. 4-aminobenzoic acid transport via proton symport
   4-Aminobenzoate [extracellular space] + proton [extracellular space] → 4-Aminobenzoate [cytosol] + proton [cytosol]

4. Acetaldehyde Reversible Transport
   Acetaldehyde [extracellular space] ⇌ Acetaldehyde [cytosol]
   MetaNetX MNXR95212

5. N-acetylglucosamine transport via proton symport irreversible
   N-acetyl-D-glucosamine [extracellular space] + proton [extracellular space] → N-acetyl-D-glucosamine [cytosol] + proton [cytosol]

6. N-Acetyl-D-glucosamine transport via PEP:Pyr PTS, EC 2.7.1.69
   N-acetyl-D-glucosamine [extracellular space] + Phosphoenolpyruvate [cytosol] → N-acetyl-D-glucosamine 6-phosphate(2-) [cytosol] + Pyruvate [cytosol]
   Genes: unknown gene and ERR1203927.contigs.RAST.CDS.1344 and ERR1203927.contigs.RAST.CDS.1344 and ERR1203927.contigs.RAST.CDS.640
   MetaNetX MNXR81468

7. Transport of Pyruvate Reversible via Proton Symport
   proton [extracellular space] + Pyruvate [extracellular space] ⇌ proton [cytosol] + Pyruvate [cytosol]

8. R acetoin diffusion
   (R)-Acetoin [extracellular space] ⇌ (R)-Acetoin [cytosol]

9. acetate transporter
   Acetate [extracellular space] ⇌ Acetate [cytosol]

10. adenine transport in via proton symport
   Adenine [extracellular space] + proton [extracellular space] → Adenine [cytosol] + proton [cytosol]

11. Adenosine Transport Cnt3
   Adenosine [extracellular space] + proton [extracellular space] ⇌ Adenosine [cytosol] + proton [cytosol]
   MetaNetX MNXR491

12. Adenosylcobalamin transport via ABC system
   Adenosylcobalamin [extracellular space] + ATP [cytosol] + Water [cytosol] → Adenosylcobalamin [cytosol] + ADP [cytosol] + proton [cytosol] + hydrogenphosphate [cytosol]
   Genes: ERR1203927.contigs.RAST.CDS.829 and ERR1203927.contigs.RAST.CDS.830 and ERR1203927.contigs.RAST.CDS.828
   MetaNetX MNXR79875

13. L-alanyl-L-aspartate transport via ABC system
   L-alanyl-L-aspartate [extracellular space] + ATP [cytosol] + Water [cytosol] → ADP [cytosol] + L-alanyl-L-aspartate [cytosol] + proton [cytosol] + hydrogenphosphate [cytosol]
   Genes: (ERR1203927.contigs.RAST.CDS.1237 or ERR1203927.contigs.RAST.CDS.2353) or (ERR1203927.contigs.RAST.CDS.1239 or ERR1203927.contigs.RAST.CDS.2355) or (ERR1203927.contigs.RAST.CDS.1238 or ERR1203927.contigs.RAST.CDS.2352) or (ERR1203927.contigs.RAST.CDS.2372 or ERR1203927.contigs.RAST.CDS.2356 or ERR1203927.contigs.RAST.CDS.63 or ERR1203927.contigs.RAST.CDS.1071 or ERR1203927.contigs.RAST.CDS.1342 or ERR1203927.contigs.RAST.CDS.64 or ERR1203927.contigs.RAST.CDS.1242 or ERR1203927.contigs.RAST.CDS.91 or ERR1203927.contigs.RAST.CDS.1624 or ERR1203927.contigs.RAST.CDS.2396 or ERR1203927.contigs.RAST.CDS.1651 or ERR1203927.contigs.RAST.CDS.538 or ERR1203927.contigs.RAST.CDS.92)
   MetaNetX MNXR66728

14. L-alanyl-L-glutamine transport via ABC system
   L-alanyl-L-glutamine [extracellular space] + ATP [cytosol] + Water [cytosol] → ADP [cytosol] + L-alanyl-L-glutamine [cytosol] + proton [cytosol] + hydrogenphosphate [cytosol]
   Genes: (ERR1203927.contigs.RAST.CDS.2353 or ERR1203927.contigs.RAST.CDS.1237) or (ERR1203927.contigs.RAST.CDS.1239 or ERR1203927.contigs.RAST.CDS.2355) or (ERR1203927.contigs.RAST.CDS.1238 or ERR1203927.contigs.RAST.CDS.2352) or (ERR1203927.contigs.RAST.CDS.1624 or ERR1203927.contigs.RAST.CDS.2396 or ERR1203927.contigs.RAST.CDS.538 or ERR1203927.contigs.RAST.CDS.1651 or ERR1203927.contigs.RAST.CDS.92 or ERR1203927.contigs.RAST.CDS.63 or ERR1203927.contigs.RAST.CDS.2356 or ERR1203927.contigs.RAST.CDS.2372 or ERR1203927.contigs.RAST.CDS.1242 or ERR1203927.contigs.RAST.CDS.64 or ERR1203927.contigs.RAST.CDS.1071 or ERR1203927.contigs.RAST.CDS.1342 or ERR1203927.contigs.RAST.CDS.91)
   MetaNetX MNXR66733

15. L-alanyl-L-glutamate transport via ABC system
   L-alanyl-L-glutamate [extracellular space] + ATP [cytosol] + Water [cytosol] → ADP [cytosol] + L-alanyl-L-glutamate [cytosol] + proton [cytosol] + hydrogenphosphate [cytosol]
   Genes: (ERR1203927.contigs.RAST.CDS.2353 or ERR1203927.contigs.RAST.CDS.1237) or (ERR1203927.contigs.RAST.CDS.2355 or ERR1203927.contigs.RAST.CDS.1239) or (ERR1203927.contigs.RAST.CDS.2352 or ERR1203927.contigs.RAST.CDS.1238) or (ERR1203927.contigs.RAST.CDS.2372 or ERR1203927.contigs.RAST.CDS.2356 or ERR1203927.contigs.RAST.CDS.63 or ERR1203927.contigs.RAST.CDS.64 or ERR1203927.contigs.RAST.CDS.1071 or ERR1203927.contigs.RAST.CDS.1342 or ERR1203927.contigs.RAST.CDS.1242 or ERR1203927.contigs.RAST.CDS.91 or ERR1203927.contigs.RAST.CDS.1624 or ERR1203927.contigs.RAST.CDS.2396 or ERR1203927.contigs.RAST.CDS.538 or ERR1203927.contigs.RAST.CDS.1651 or ERR1203927.contigs.RAST.CDS.92)
   MetaNetX MNXR27782

16. L-alanylglycine transport via ABC system
   L-alanylglycine [extracellular space] + ATP [cytosol] + Water [cytosol] → ADP [cytosol] + L-alanylglycine [cytosol] + proton [cytosol] + hydrogenphosphate [cytosol]
   Genes: (ERR1203927.contigs.RAST.CDS.2353 or ERR1203927.contigs.RAST.CDS.1237) or (ERR1203927.contigs.RAST.CDS.1239 or ERR1203927.contigs.RAST.CDS.2355) or (ERR1203927.contigs.RAST.CDS.2352 or ERR1203927.contigs.RAST.CDS.1238) or (ERR1203927.contigs.RAST.CDS.91 or ERR1203927.contigs.RAST.CDS.1071 or ERR1203927.contigs.RAST.CDS.64 or ERR1203927.contigs.RAST.CDS.1342 or ERR1203927.contigs.RAST.CDS.1242 or ERR1203927.contigs.RAST.CDS.2372 or ERR1203927.contigs.RAST.CDS.63 or ERR1203927.contigs.RAST.CDS.2356 or ERR1203927.contigs.RAST.CDS.538 or ERR1203927.contigs.RAST.CDS.1651 or ERR1203927.contigs.RAST.CDS.92 or ERR1203927.contigs.RAST.CDS.2396 or ERR1203927.contigs.RAST.CDS.1624)
   MetaNetX MNXR66734

17. L-alanyl-L-histidine transport via ABC system
   L-alanyl-L-histidine [extracellular space] + ATP [cytosol] + Water [cytosol] → ADP [cytosol] + L-alanyl-L-histidine [cytosol] + proton [cytosol] + hydrogenphosphate [cytosol]
   Genes: (ERR1203927.contigs.RAST.CDS.1237 or ERR1203927.contigs.RAST.CDS.2353) or (ERR1203927.contigs.RAST.CDS.1239 or ERR1203927.contigs.RAST.CDS.2355) or (ERR1203927.contigs.RAST.CDS.2352 or ERR1203927.contigs.RAST.CDS.1238) or (ERR1203927.contigs.RAST.CDS.91 or ERR1203927.contigs.RAST.CDS.2372 or ERR1203927.contigs.RAST.CDS.63 or ERR1203927.contigs.RAST.CDS.2356 or ERR1203927.contigs.RAST.CDS.64 or ERR1203927.contigs.RAST.CDS.1071 or ERR1203927.contigs.RAST.CDS.1342 or ERR1203927.contigs.RAST.CDS.1242 or ERR1203927.contigs.RAST.CDS.92 or ERR1203927.contigs.RAST.CDS.1651 or ERR1203927.contigs.RAST.CDS.538 or ERR1203927.contigs.RAST.CDS.1624 or ERR1203927.contigs.RAST.CDS.2396)
   MetaNetX MNXR66735

18. L-alanyl-L-leucine transport via ABC system
   L-alanyl-L-leucine [extracellular space] + ATP [cytosol] + Water [cytosol] → ADP [cytosol] + L-alanyl-L-leucine [cytosol] + proton [cytosol] + hydrogenphosphate [cytosol]
   Genes: (ERR1203927.contigs.RAST.CDS.2353 or ERR1203927.contigs.RAST.CDS.1237) or (ERR1203927.contigs.RAST.CDS.1239 or ERR1203927.contigs.RAST.CDS.2355) or (ERR1203927.contigs.RAST.CDS.2352 or ERR1203927.contigs.RAST.CDS.1238) or (ERR1203927.contigs.RAST.CDS.92 or ERR1203927.contigs.RAST.CDS.1651 or ERR1203927.contigs.RAST.CDS.538 or ERR1203927.contigs.RAST.CDS.1624 or ERR1203927.contigs.RAST.CDS.2396 or ERR1203927.contigs.RAST.CDS.91 or ERR1203927.contigs.RAST.CDS.63 or ERR1203927.contigs.RAST.CDS.2356 or ERR1203927.contigs.RAST.CDS.2372 or ERR1203927.contigs.RAST.CDS.1242 or ERR1203927.contigs.RAST.CDS.1071 or ERR1203927.contigs.RAST.CDS.64 or ERR1203927.contigs.RAST.CDS.1342)
   MetaNetX MNXR66736

19. L-alanyl-L-threonine transport via ABC system
   L-alanyl-L-threonine [extracellular space] + ATP [cytosol] + Water [cytosol] → ADP [cytosol] + L-alanyl-L-threonine [cytosol] + proton [cytosol] + hydrogenphosphate [cytosol]
   Genes: (ERR1203927.contigs.RAST.CDS.2353 or ERR1203927.contigs.RAST.CDS.1237) or (ERR1203927.contigs.RAST.CDS.1239 or ERR1203927.contigs.RAST.CDS.2355) or (ERR1203927.contigs.RAST.CDS.2352 or ERR1203927.contigs.RAST.CDS.1238) or (ERR1203927.contigs.RAST.CDS.91 or ERR1203927.contigs.RAST.CDS.2372 or ERR1203927.contigs.RAST.CDS.2356 or ERR1203927.contigs.RAST.CDS.63 or ERR1203927.contigs.RAST.CDS.1342 or ERR1203927.contigs.RAST.CDS.1071 or ERR1203927.contigs.RAST.CDS.64 or ERR1203927.contigs.RAST.CDS.1242 or ERR1203927.contigs.RAST.CDS.92 or ERR1203927.contigs.RAST.CDS.1651 or ERR1203927.contigs.RAST.CDS.538 or ERR1203927.contigs.RAST.CDS.1624 or ERR1203927.contigs.RAST.CDS.2396)
   MetaNetX MNXR79909

20. L-Alanine Reversible Transport via Proton Symport
   L-alanine [extracellular space] + proton [extracellular space] ⇌ L-alanine [cytosol] + proton [cytosol]
   MetaNetX MNXR95704

21. Allatoin transport in via proton symport
   Allantoin [extracellular space] + proton [extracellular space] ⇌ Allantoin [cytosol] + proton [cytosol]
   Genes: ERR1203927.contigs.RAST.CDS.183 or ERR1203927.contigs.RAST.CDS.496
   MetaNetX MNXR81660

22. arbutin transport via PEP:Pyr PTS
   Arbutin [extracellular space] + Phosphoenolpyruvate [cytosol] → Arbutin 6-phosphate [cytosol] + Pyruvate [cytosol]
   Genes: (ERR1203927.contigs.RAST.CDS.793 or ERR1203927.contigs.RAST.CDS.43 or ERR1203927.contigs.RAST.CDS.2569) and (ERR1203927.contigs.RAST.CDS.793 or ERR1203927.contigs.RAST.CDS.43 or ERR1203927.contigs.RAST.CDS.2569) and unknown gene and (ERR1203927.contigs.RAST.CDS.2569 or ERR1203927.contigs.RAST.CDS.43 or ERR1203927.contigs.RAST.CDS.793) and ERR1203927.contigs.RAST.CDS.640
   MetaNetX MNXR27756

23. L-arabinose transport via ABC system, EC 3.6.3.17
   L-arabinose [extracellular space] + ATP [cytosol] + Water [cytosol] → ADP [cytosol] + L-arabinose [cytosol] + proton [cytosol] + hydrogenphosphate [cytosol]
   Genes: (ERR1203927.contigs.RAST.CDS.2760 and ERR1203927.contigs.RAST.CDS.2759 and ERR1203927.contigs.RAST.CDS.2761) or ERR1203927.contigs.RAST.CDS.1211
   MetaNetX MNXR774

24. L arginine transport in via proton symport
   L-arginine [extracellular space] + proton [extracellular space] → L-arginine [cytosol] + proton [cytosol]
   MetaNetX MNXR786

25. Y+Lat2 Utilized Transport
   L-arginine [extracellular space] + Ornithine [cytosol] ⇌ L-arginine [cytosol] + Ornithine [extracellular space]
   Genes: ERR1203927.contigs.RAST.CDS.1206 or ERR1203927.contigs.RAST.CDS.1629 or ERR1203927.contigs.RAST.CDS.1028
   MetaNetX MNXR30738

26. arsenobetaine transport in via ABC system
   Arsenobetaine [extracellular space] + ATP [cytosol] + Water [cytosol] → ADP [cytosol] + Arsenobetaine [cytosol] + proton [cytosol] + hydrogenphosphate [cytosol]
   Genes: ERR1203927.contigs.RAST.CDS.2531 and ERR1203927.contigs.RAST.CDS.2532 and ERR1203927.contigs.RAST.CDS.2531
   MetaNetX MNXR79898

27. L-asparagine reversible transport via proton symport
   L-asparagine [extracellular space] + proton [extracellular space] ⇌ L-asparagine [cytosol] + proton [cytosol]
   MetaNetX MNXR849

28. L-aspartate reversible transport via proton symport
   L-aspartate [extracellular space] + proton [extracellular space] ⇌ L-aspartate [cytosol] + proton [cytosol]
   MetaNetX MNXR873

29. Biotin transport via ABC system
   ATP [cytosol] + Biotin [extracellular space] + Water [cytosol] → ADP [cytosol] + Biotin [cytosol] + proton [cytosol] + hydrogenphosphate [cytosol]
   Genes: ERR1203927.contigs.RAST.CDS.567
   MetaNetX MNXR27598

30. Calcium transport via proton antiport, irreversible
   calcium(2+) [extracellular space] + proton [cytosol] → calcium(2+) [cytosol] + proton [extracellular space]
   MetaNetX MNXR1036

31. Cob(1)alamin transport via ABC system, EC 3.6.3.33
   ATP [cytosol] + Cob(I)alamin [extracellular space] + Water [cytosol] → ADP [cytosol] + Cob(I)alamin [cytosol] + proton [cytosol] + hydrogenphosphate [cytosol]
   Genes: unknown gene and ERR1203927.contigs.RAST.CDS.829 and ERR1203927.contigs.RAST.CDS.830 and ERR1203927.contigs.RAST.CDS.828
   MetaNetX MNXR81871

32. Cob(II)alamin transport via ABC system
   ATP [cytosol] + Cob(II)alamin [extracellular space] + Water [cytosol] → ADP [cytosol] + Cob(II)alamin [cytosol] + proton [cytosol] + hydrogenphosphate [cytosol]
   Genes: ERR1203927.contigs.RAST.CDS.830 and ERR1203927.contigs.RAST.CDS.828 and ERR1203927.contigs.RAST.CDS.829
   MetaNetX MNXR79901

33. cadmium transport out via ABC system, EC 3.6.3.3, 3.6.3.46
   ATP [cytosol] + Cadmium [cytosol] + Water [cytosol] → ADP [cytosol] + Cadmium [extracellular space] + proton [cytosol] + hydrogenphosphate [cytosol]
   Genes: ERR1203927.contigs.RAST.CDS.168 or ERR1203927.contigs.RAST.CDS.1275 or ERR1203927.contigs.RAST.CDS.2546 or ERR1203927.contigs.RAST.CDS.1696
   MetaNetX MNXR19981

34. cellobiose transport via PEPPyr PTS
   cellobiose [extracellular space] + Phosphoenolpyruvate [cytosol] → 6-Phospho-beta-D-glucosyl-(1,4)-D-glucose [cytosol] + Pyruvate [cytosol]
   Genes: ((ERR1203927.contigs.RAST.CDS.503 or ERR1203927.contigs.RAST.CDS.3 or ERR1203927.contigs.RAST.CDS.504 or ERR1203927.contigs.RAST.CDS.505 or ERR1203927.contigs.RAST.CDS.1383 or ERR1203927.contigs.RAST.CDS.601 or ERR1203927.contigs.RAST.CDS.1103 or ERR1203927.contigs.RAST.CDS.2090 or ERR1203927.contigs.RAST.CDS.1635 or ERR1203927.contigs.RAST.CDS.1362 or ERR1203927.contigs.RAST.CDS.13 or ERR1203927.contigs.RAST.CDS.1120) and ERR1203927.contigs.RAST.CDS.1119) or (ERR1203927.contigs.RAST.CDS.1603 or ERR1203927.contigs.RAST.CDS.1118 or ERR1203927.contigs.RAST.CDS.2089 or ERR1203927.contigs.RAST.CDS.1133 or ERR1203927.contigs.RAST.CDS.9 or ERR1203927.contigs.RAST.CDS.14)
   MetaNetX MNXR66727

35. L-cysteinylglycine transport via ABC system
   ATP [cytosol] + L-cysteinylglycine [extracellular space] + Water [cytosol] → ADP [cytosol] + L-cysteinylglycine [cytosol] + proton [cytosol] + hydrogenphosphate [cytosol]
   Genes: (ERR1203927.contigs.RAST.CDS.2353 or ERR1203927.contigs.RAST.CDS.1237) or (ERR1203927.contigs.RAST.CDS.2355 or ERR1203927.contigs.RAST.CDS.1239) or (ERR1203927.contigs.RAST.CDS.2352 or ERR1203927.contigs.RAST.CDS.1238) or (ERR1203927.contigs.RAST.CDS.1651 or ERR1203927.contigs.RAST.CDS.538 or ERR1203927.contigs.RAST.CDS.92 or ERR1203927.contigs.RAST.CDS.2396 or ERR1203927.contigs.RAST.CDS.1624 or ERR1203927.contigs.RAST.CDS.91 or ERR1203927.contigs.RAST.CDS.64 or ERR1203927.contigs.RAST.CDS.1071 or ERR1203927.contigs.RAST.CDS.1342 or ERR1203927.contigs.RAST.CDS.1242 or ERR1203927.contigs.RAST.CDS.2372 or ERR1203927.contigs.RAST.CDS.2356 or ERR1203927.contigs.RAST.CDS.63)
   MetaNetX MNXR1130

36. choline transport via ABC system
   ATP [cytosol] + Choline [extracellular space] + Water [cytosol] → ADP [cytosol] + Choline [cytosol] + proton [cytosol] + hydrogenphosphate [cytosol]
   Genes: ERR1203927.contigs.RAST.CDS.1284 and ERR1203927.contigs.RAST.CDS.1286 and ERR1203927.contigs.RAST.CDS.1283 and ERR1203927.contigs.RAST.CDS.1285
   MetaNetX MNXR1145

37. Choline ABC transport
   ATP [cytosol] + Choline sulfate [extracellular space] + Water [cytosol] → ADP [cytosol] + Choline sulfate [cytosol] + proton [cytosol] + hydrogenphosphate [cytosol]
   Genes: ERR1203927.contigs.RAST.CDS.1285 and ERR1203927.contigs.RAST.CDS.1283 and ERR1203927.contigs.RAST.CDS.1284 and ERR1203927.contigs.RAST.CDS.1286
   MetaNetX MNXR1157

38. citrate transport in via proton symport
   Citrate [extracellular space] + proton [extracellular space] → Citrate [cytosol] + proton [cytosol]

39. CO2 Transporter via Diffusion
   Carbon dioxide [extracellular space] ⇌ Carbon dioxide [cytosol]
   MetaNetX MNXR96810

40. cobalt transport in/out via permease (no H+)
   Co2+ [cytosol] ⇌ Co2+ [extracellular space]
   Genes: ERR1203927.contigs.RAST.CDS.1158
   MetaNetX MNXR82021

41. L-carnitine transport via ABC system
   ATP [cytosol] + L-Carnitine [extracellular space] + Water [cytosol] → ADP [cytosol] + L-Carnitine [cytosol] + proton [cytosol] + hydrogenphosphate [cytosol]
   Genes: ERR1203927.contigs.RAST.CDS.1286 and ERR1203927.contigs.RAST.CDS.1284 and ERR1203927.contigs.RAST.CDS.1285 and ERR1203927.contigs.RAST.CDS.1283
   MetaNetX MNXR93923

42. cytosine transport in via proton symport
   cytosine [extracellular space] + proton [extracellular space] → cytosine [cytosol] + proton [cytosol]
   Genes: ERR1203927.contigs.RAST.CDS.183

43. Crotono-betaine ABC transport
   ATP [cytosol] + crotonobetaine [extracellular space] + Water [cytosol] → ADP [cytosol] + crotonobetaine [cytosol] + proton [cytosol] + hydrogenphosphate [cytosol]
   Genes: ERR1203927.contigs.RAST.CDS.2531 and ERR1203927.contigs.RAST.CDS.2531 and ERR1203927.contigs.RAST.CDS.2532
   MetaNetX MNXR1315

44. L-cysteine reversible transport via proton symport
   L-cysteine [extracellular space] + proton [extracellular space] ⇌ L-cysteine [cytosol] + proton [cytosol]

45. M-diaminopimelic acid ABC transport
   meso-2,6-Diaminoheptanedioate [extracellular space] + ATP [cytosol] + Water [cytosol] → meso-2,6-Diaminoheptanedioate [cytosol] + ADP [cytosol] + proton [cytosol] + hydrogenphosphate [cytosol]
   MetaNetX MNXR1433

46. Deoxyribose transport via ABC system
   ATP [cytosol] + 2-deoxy-D-ribose [extracellular space] + Water [cytosol] → ADP [cytosol] + 2-deoxy-D-ribose [cytosol] + proton [cytosol] + hydrogenphosphate [cytosol]
   Genes: unknown genes and ERR1203927.contigs.RAST.CDS.877
   MetaNetX MNXR53371

47. D-Lactate Transport via Proton Symport
   proton [extracellular space] + D-lactate [extracellular space] ⇌ proton [cytosol] + D-lactate [cytosol]
   MetaNetX MNXR97838

48. Ethanolamine transport in via proton symport
   Ethanolamine [extracellular space] + proton [extracellular space] → Ethanolamine [cytosol] + proton [cytosol]
   Genes: ERR1203927.contigs.RAST.CDS.810
   MetaNetX MNXR1925

49. ethanol reversible transport via proton symport
   Ethanol [extracellular space] + proton [extracellular space] ⇌ Ethanol [cytosol] + proton [cytosol]

50. iron (II) transport via ABC system
   ATP [cytosol] + Fe2+ [extracellular space] + Water [cytosol] → ADP [cytosol] + Fe2+ [cytosol] + proton [cytosol] + hydrogenphosphate [cytosol]
   Genes: ERR1203927.contigs.RAST.CDS.1505
   MetaNetX MNXR2211

51. iron (III) transport via ABC system, EC 3.6.3.30
   ATP [cytosol] + Fe3+ [extracellular space] + Water [cytosol] → ADP [cytosol] + Fe3+ [cytosol] + proton [cytosol] + hydrogenphosphate [cytosol]
   MetaNetX MNXR2227

52. Ferrichrome transport via ABC module
   ATP [cytosol] + Ferrichrome [extracellular space] + Water [cytosol] → ADP [cytosol] + Ferrichrome [cytosol] + proton [cytosol] + hydrogenphosphate [cytosol]
   Genes: (ERR1203927.contigs.RAST.CDS.2370 and ERR1203927.contigs.RAST.CDS.2371 and (ERR1203927.contigs.RAST.CDS.2368 or ERR1203927.contigs.RAST.CDS.2369)) or (unknown gene and ERR1203927.contigs.RAST.CDS.995 and unknown genes
   MetaNetX MNXR2233

53. Folate secretion
   Folate [cytosol] → Folate [extracellular space]

54. formate transport in via proton symport
   Formate [extracellular space] + proton [extracellular space] ⇌ Formate [cytosol] + proton [cytosol]
   Genes: ERR1203927.contigs.RAST.CDS.565 or ERR1203927.contigs.RAST.CDS.2315
   MetaNetX MNXR2278

55. D-fructose transport via PEP:Pyr PTS
   D-Fructose [extracellular space] + Phosphoenolpyruvate [cytosol] → D-Fructose 1-phosphate [cytosol] + Pyruvate [cytosol]
   Genes: (ERR1203927.contigs.RAST.CDS.1349 or ERR1203927.contigs.RAST.CDS.634 or ERR1203927.contigs.RAST.CDS.1347) and unknown gene and (ERR1203927.contigs.RAST.CDS.1348 or ERR1203927.contigs.RAST.CDS.634 or ERR1203927.contigs.RAST.CDS.1349 or ERR1203927.contigs.RAST.CDS.1347) and ERR1203927.contigs.RAST.CDS.640 and (ERR1203927.contigs.RAST.CDS.1347 or ERR1203927.contigs.RAST.CDS.1349 or ERR1203927.contigs.RAST.CDS.634)
   MetaNetX MNXR82881

56. Transport of D-Fructose via Uniport
   D-Fructose [extracellular space] ⇌ D-Fructose [cytosol]
   MetaNetX MNXR99663

57. Galactitol transport via PEP:Pyr PTS
   galactitol [extracellular space] + Phosphoenolpyruvate [cytosol] → Galactitol 1-phosphate [cytosol] + Pyruvate [cytosol]
   Genes: unknown genes and ERR1203927.contigs.RAST.CDS.640 and unknown genes
   MetaNetX MNXR2532

58. D-galactose transport via ABC system, EC 3.6.3.17
   ATP [cytosol] + D-Galactose [extracellular space] + Water [cytosol] → ADP [cytosol] + D-Galactose [cytosol] + proton [cytosol] + hydrogenphosphate [cytosol]
   MetaNetX MNXR50923

59. D-glucosamine transport via PEP:Pyr PTS
   D-Glucosamine [extracellular space] + Phosphoenolpyruvate [cytosol] → D-Glucosamine 6-phosphate [cytosol] + Pyruvate [cytosol]
   Genes: ERR1203927.contigs.RAST.CDS.640 and unknown gene
   MetaNetX MNXR2545

60. gbbtn[c] ABC transport
   ATP [cytosol] + gamma-butyrobetaine [extracellular space] + Water [cytosol] → ADP [cytosol] + gamma-butyrobetaine [cytosol] + proton [cytosol] + hydrogenphosphate [cytosol]
   Genes: ERR1203927.contigs.RAST.CDS.2531 and ERR1203927.contigs.RAST.CDS.2532 and ERR1203927.contigs.RAST.CDS.2531
   MetaNetX MNXR93926

61. D-gluconate transport via proton symport, reversible
   D-gluconate [extracellular space] + proton [extracellular space] ⇌ D-gluconate [cytosol] + proton [cytosol]
   MetaNetX MNXR2667

62. D-glucose transport via ABC system, EC 3.6.3.17
   ATP [cytosol] + D-glucose [extracellular space] + Water [cytosol] → ADP [cytosol] + D-glucose [cytosol] + proton [cytosol] + hydrogenphosphate [cytosol]
   Genes: (ERR1203927.contigs.RAST.CDS.2760 and ERR1203927.contigs.RAST.CDS.2761 and ERR1203927.contigs.RAST.CDS.2759) or ERR1203927.contigs.RAST.CDS.1211
   MetaNetX MNXR93922

63. D-glucose transport via PEP:Pyr PTS
   D-glucose [extracellular space] + Phosphoenolpyruvate [cytosol] → D-Glucose 6-phosphate [cytosol] + Pyruvate [cytosol]
   Genes: (ERR1203927.contigs.RAST.CDS.2677 and unknown genes and ERR1203927.contigs.RAST.CDS.2677 and ERR1203927.contigs.RAST.CDS.640) or ((ERR1203927.contigs.RAST.CDS.1107 or ERR1203927.contigs.RAST.CDS.1192) and (ERR1203927.contigs.RAST.CDS.1107 or ERR1203927.contigs.RAST.CDS.1192))
   MetaNetX MNXR93928

64. L-glutamine transport via ABC system, EC 3.6.3.21
   ATP [cytosol] + L-glutamine [extracellular space] + Water [cytosol] → ADP [cytosol] + L-glutamine [cytosol] + proton [cytosol] + hydrogenphosphate [cytosol]
   Genes: ERR1203927.contigs.RAST.CDS.862 and unknown genes
   MetaNetX MNXR2704

65. L-glutamate transport via proton symport, reversible
   L-glutamate [extracellular space] + proton [extracellular space] ⇌ L-glutamate [cytosol] + proton [cytosol]
   Genes: ERR1203927.contigs.RAST.CDS.1420
   MetaNetX MNXR31615

66. Glycyl-L-asparagine transport via ABC system
   ATP [cytosol] + Glycyl-L-asparagine [extracellular space] + Water [cytosol] → ADP [cytosol] + Glycyl-L-asparagine [cytosol] + proton [cytosol] + hydrogenphosphate [cytosol]
   Genes: (ERR1203927.contigs.RAST.CDS.1237 or ERR1203927.contigs.RAST.CDS.2353) or (ERR1203927.contigs.RAST.CDS.2355 or ERR1203927.contigs.RAST.CDS.1239) or (ERR1203927.contigs.RAST.CDS.2352 or ERR1203927.contigs.RAST.CDS.1238) or (ERR1203927.contigs.RAST.CDS.1624 or ERR1203927.contigs.RAST.CDS.2396 or ERR1203927.contigs.RAST.CDS.538 or ERR1203927.contigs.RAST.CDS.1651 or ERR1203927.contigs.RAST.CDS.92 or ERR1203927.contigs.RAST.CDS.2372 or ERR1203927.contigs.RAST.CDS.2356 or ERR1203927.contigs.RAST.CDS.63 or ERR1203927.contigs.RAST.CDS.1071 or ERR1203927.contigs.RAST.CDS.64 or ERR1203927.contigs.RAST.CDS.1342 or ERR1203927.contigs.RAST.CDS.1242 or ERR1203927.contigs.RAST.CDS.91)
   MetaNetX MNXR66738

67. Glycyl-L-aspartate transport via ABC system
   ATP [cytosol] + Glycyl-L-aspartate [extracellular space] + Water [cytosol] → ADP [cytosol] + Glycyl-L-aspartate [cytosol] + proton [cytosol] + hydrogenphosphate [cytosol]
   Genes: (ERR1203927.contigs.RAST.CDS.2353 or ERR1203927.contigs.RAST.CDS.1237) or (ERR1203927.contigs.RAST.CDS.2355 or ERR1203927.contigs.RAST.CDS.1239) or (ERR1203927.contigs.RAST.CDS.1238 or ERR1203927.contigs.RAST.CDS.2352) or (ERR1203927.contigs.RAST.CDS.91 or ERR1203927.contigs.RAST.CDS.1242 or ERR1203927.contigs.RAST.CDS.64 or ERR1203927.contigs.RAST.CDS.1071 or ERR1203927.contigs.RAST.CDS.1342 or ERR1203927.contigs.RAST.CDS.63 or ERR1203927.contigs.RAST.CDS.2356 or ERR1203927.contigs.RAST.CDS.2372 or ERR1203927.contigs.RAST.CDS.1651 or ERR1203927.contigs.RAST.CDS.538 or ERR1203927.contigs.RAST.CDS.92 or ERR1203927.contigs.RAST.CDS.2396 or ERR1203927.contigs.RAST.CDS.1624)
   MetaNetX MNXR66732

68. Glycine betaine transport via ABC system
   ATP [cytosol] + glycine betaine [extracellular space] + Water [cytosol] → ADP [cytosol] + glycine betaine [cytosol] + proton [cytosol] + hydrogenphosphate [cytosol]
   Genes: (ERR1203927.contigs.RAST.CDS.2531 and ERR1203927.contigs.RAST.CDS.2531 and ERR1203927.contigs.RAST.CDS.2532) or ERR1203927.contigs.RAST.CDS.676 or ERR1203927.contigs.RAST.CDS.675 or ERR1203927.contigs.RAST.CDS.2532
   MetaNetX MNXR2744

69. Gly-Cys ABC transporter
   ATP [cytosol] + Gly-Cys [extracellular space] + Water [cytosol] → ADP [cytosol] + Gly-Cys [cytosol] + proton [cytosol] + hydrogenphosphate [cytosol]
   Genes: (ERR1203927.contigs.RAST.CDS.1237 or ERR1203927.contigs.RAST.CDS.2353) or (ERR1203927.contigs.RAST.CDS.2355 or ERR1203927.contigs.RAST.CDS.1239) or (ERR1203927.contigs.RAST.CDS.1238 or ERR1203927.contigs.RAST.CDS.2352) or (ERR1203927.contigs.RAST.CDS.63 or ERR1203927.contigs.RAST.CDS.2356 or ERR1203927.contigs.RAST.CDS.2372 or ERR1203927.contigs.RAST.CDS.1242 or ERR1203927.contigs.RAST.CDS.1071 or ERR1203927.contigs.RAST.CDS.1342 or ERR1203927.contigs.RAST.CDS.64 or ERR1203927.contigs.RAST.CDS.91 or ERR1203927.contigs.RAST.CDS.1624 or ERR1203927.contigs.RAST.CDS.2396 or ERR1203927.contigs.RAST.CDS.92 or ERR1203927.contigs.RAST.CDS.1651 or ERR1203927.contigs.RAST.CDS.538)
   MetaNetX MNXR29608

70. Glycerol Transport via Channel
   Glycerol [cytosol] ⇌ Glycerol [extracellular space]
   Genes: ERR1203927.contigs.RAST.CDS.1947
   MetaNetX MNXR100343

71. Glycyl-L-glutamine transport via ABC system
   ATP [cytosol] + Glycyl-L-glutamine [extracellular space] + Water [cytosol] → ADP [cytosol] + Glycyl-L-glutamine [cytosol] + proton [cytosol] + hydrogenphosphate [cytosol]
   Genes: (ERR1203927.contigs.RAST.CDS.1237 or ERR1203927.contigs.RAST.CDS.2353) or (ERR1203927.contigs.RAST.CDS.2355 or ERR1203927.contigs.RAST.CDS.1239) or (ERR1203927.contigs.RAST.CDS.2352 or ERR1203927.contigs.RAST.CDS.1238) or (ERR1203927.contigs.RAST.CDS.91 or ERR1203927.contigs.RAST.CDS.63 or ERR1203927.contigs.RAST.CDS.2356 or ERR1203927.contigs.RAST.CDS.2372 or ERR1203927.contigs.RAST.CDS.1242 or ERR1203927.contigs.RAST.CDS.1071 or ERR1203927.contigs.RAST.CDS.1342 or ERR1203927.contigs.RAST.CDS.64 or ERR1203927.contigs.RAST.CDS.538 or ERR1203927.contigs.RAST.CDS.1651 or ERR1203927.contigs.RAST.CDS.92 or ERR1203927.contigs.RAST.CDS.1624 or ERR1203927.contigs.RAST.CDS.2396)
   MetaNetX MNXR66739

72. Glycyl-L-glutamate transport via ABC system
   ATP [cytosol] + Glycyl-L-glutamate [extracellular space] + Water [cytosol] → ADP [cytosol] + Glycyl-L-glutamate [cytosol] + proton [cytosol] + hydrogenphosphate [cytosol]
   Genes: (ERR1203927.contigs.RAST.CDS.2353 or ERR1203927.contigs.RAST.CDS.1237) or (ERR1203927.contigs.RAST.CDS.1239 or ERR1203927.contigs.RAST.CDS.2355) or (ERR1203927.contigs.RAST.CDS.2352 or ERR1203927.contigs.RAST.CDS.1238) or (ERR1203927.contigs.RAST.CDS.91 or ERR1203927.contigs.RAST.CDS.1242 or ERR1203927.contigs.RAST.CDS.64 or ERR1203927.contigs.RAST.CDS.1342 or ERR1203927.contigs.RAST.CDS.1071 or ERR1203927.contigs.RAST.CDS.2356 or ERR1203927.contigs.RAST.CDS.63 or ERR1203927.contigs.RAST.CDS.2372 or ERR1203927.contigs.RAST.CDS.92 or ERR1203927.contigs.RAST.CDS.1651 or ERR1203927.contigs.RAST.CDS.538 or ERR1203927.contigs.RAST.CDS.2396 or ERR1203927.contigs.RAST.CDS.1624)
   MetaNetX MNXR66729